EMBL GEMs Campylobacter hepaticus HV10, a genome-scale metabolic model of Campylobacter hepaticus HV10: subsystems with one or two reactions
The model file names no subsystems; reactions are grouped by the subsystem or pathway that their identifiers have in BiGG, VMH, KEGG or MetaCyc, so a group may be only a fragment of its pathway.

1. 3 Hydroxyacyl ACPCoA Transacylase
   (R)-3-Hydroxyoctanoyl-[acyl-carrier protein] + Coenzyme A ⇌ Acyl carrier protein + (R)-Hydroxyoctanoyl-CoA  (cytosol)
2. 3R  3 Hydroxyacyl CoANADP oxidoreductase, EC 1.1.1.36
   3-Oxooctanoyl-CoA + H+ + Nicotinamide adenine dinucleotide phosphate - reduced ⇌ Nicotinamide adenine dinucleotide phosphate + (R)-Hydroxyoctanoyl-CoA  (cytosol)
Subsystem: PHAs Metabolism

1. 3-oxoadipate CoA-transferase, EC 2.8.3.6
   Succinyl-CoA + 3-Oxoadipate → 3-Oxoadipyl-CoA + Succinate  (cytosol)
Subsystem: Aromatic Compounds Degradation, B Ketoadipate pathway

1. 3-oxoadipyl-CoA thiolase, EC 2.3.1.174
   Coenzyme A + 3-Oxoadipyl-CoA → Acetyl-CoA + Succinyl-CoA  (cytosol)
   Genes: A2J15_RS03545
Subsystem: Benzoate degradation

1. Phosphoacetylglucosamine mutase, EC 5.4.2.3
   N-Acetyl-D-glucosamine 6-phosphate ⇌ N-Acetyl-D-glucosamine 1-phosphate  (cytosol)
Subsystem: Aminosugars metabolism

1. Acyl CoA dehydrogenase  2 methylbutnoyl CoA, EC 1.3.99.2
   O2 + 2 2-Methylbutanoyl-CoA → 2 H2O + 2 Trans-2-Methylbut-2-enoyl-CoA  (cytosol)
Subsystem: Lipids

1. 4 amino 5 hydroxymethyl 2 methylpyrimidine synthetase
   5-amino-1-(5-phospho-D-ribosyl)imidazole + 2 H+ → 4-Amino-5-hydroxymethyl-2-methylpyrimidine + Glycolaldehyde + Phosphate  (cytosol)
   Genes: thiC
Subsystem: Thiamine metabolism

1. Phosphoribosylaminoimidazole carboxylase, EC 4.1.1.21
   5-amino-1-(5-phospho-D-ribosyl)imidazole + CO2 ⇌ 5-amino-1-(5-phospho-D-ribosyl)imidazole-4-carboxylate + H+  (cytosol)
   Genes: purE
Subsystem: IMP Biosynthesis

1. Aldehyde dehydrogenase  formaldehyde  NAD, EC 1.2.1.46
   Formaldehyde + H2O + Nicotinamide adenine dinucleotide → Formate + 2 H+ + Nicotinamide adenine dinucleotide - reduced  (cytosol)
Subsystem: Redox Metabolism

1. Allantoin transport in via proton symport
   Allantoin [extracellular space] + H+ [extracellular space] ⇌ Allantoin [cytosol] + H+ [cytosol]
Subsystem: Purine metabolism

1. B alanine pyruvate aminotransferase, EC 2.6.1.18
   Beta-Alanine + Pyruvate ⇌ L-Alanine + Malonate semialdehyde  (cytosol)
Subsystem: beta-Alanine metabolism

1. L-arginine transport via ABC system, EC 3.6.3.21
   ATP [cytosol] + H2O [cytosol] + L-Arginine [extracellular space] → ADP [cytosol] + L-Arginine [cytosol] + H+ [cytosol] + Phosphate [cytosol]
   Genes: A2J15_RS03020 and A2J15_RS02380 and A2J15_RS02375
2. L-threonine transport via ABC system
   ATP [cytosol] + H2O [cytosol] + L-Threonine [extracellular space] → ADP [cytosol] + H+ [cytosol] + Phosphate [cytosol] + L-Threonine [cytosol]
   Genes: WP_066778865.1 and A2J15_RS01870 and A2J15_RS01875 and A2J15_RS01880 and A2J15_RS01885
Subsystem: ATP-driven transport

1. CCP, EC 1.11.1.5
   2 H+ + Hydrogen peroxide + 2 Ferrocytochrome c-553 → 2 H2O + 2 Ferricytochrome c-553  (cytosol)
   Genes: A2J15_RS07305
Subsystem: ROS Detoxification

1. CDAPPA HP, EC 3.6.1.26
   H2O + CDP-Diacylglycerol Hp specific → CMP + 2 H+ + Phosphatidic acid Hp specific  (cytosol)
2. DASYN HP, EC 2.7.7.41
   CTP + H+ + Phosphatidic acid Hp specific ⇌ Diphosphate + CDP-Diacylglycerol Hp specific  (cytosol)
   Genes: A2J15_RS00420
Subsystem: Glycerolipid Synthesis

1. CTP synthase  NH3, EC 6.3.4.2
   ATP + Ammonium + UTP → ADP + CTP + 2 H+ + Phosphate  (cytosol)
   Genes: A2J15_RS05850
Subsystem: Nucleotide Metabolism

1. L-cysteine, EC 4.2.1.22
   Hydrogen sulfide + L-Serine → L-Cysteine + H2O  (cytosol)
Subsystem: Glycine, serine and threonine metabolism

1. DCTP deaminase, EC 3.5.4.13
   CTP + H+ + H2O → Ammonium + UTP  (cytosol)
   Genes: dcd
Subsystem: Pyrimidine metabolism

1. DHORD3, EC 1.3.3.1
   (S)-Dihydroorotate + Menaquinone 6 ⇌ Orotate + Menaquinol 6  (cytosol)
   Genes: A2J15_RS02740
Subsystem: UTP/CTP de novo Synthesis

1. Formate dehydrogenase, EC 1.2.1.2
   Formate + Nicotinamide adenine dinucleotide → CO2 + Nicotinamide adenine dinucleotide - reduced  (cytosol)
   Genes: WP_066779388.1 and fdhD
Subsystem: Methane metabolism

1. Formate Dehydrogenase(Ferredoxin dependent)
   CO2 + H+ + Ferredoxin (reduced form 4:2) → Formate + Ferredoxin (oxidized form 4:2)  (cytosol)
   Genes: WP_066779388.1
Subsystem: Wood Ljungadhl Pathway

1. Galactose 1 phosphate uridylyltransferase, EC 2.7.7.64
   Alpha-D-Galactose 1-phosphate + H+ + UTP ⇌ Diphosphate + UDPgalactose  (cytosol)
Subsystem: Galactose metabolism

1. GGLUCT2
   5 L Glutamyl L alanine → L-Alanine + 5-Oxoproline  (cytosol)
Subsystem: Membrane Metabolism

1. 4-aminobutyrate/glutamate antiport
   4-Aminobutanoate [cytosol] + L-Glutamate [extracellular space] ⇌ L-Glutamate [cytosol] + 4-Aminobutanoate [extracellular space]
Subsystem: Putative Transporters

1. Glycolate oxidase, EC 1.1.3.15
   Glycolate + O2 → Glyoxylate + Hydrogen peroxide  (cytosol)
   Genes: A2J15_RS00925
Subsystem: Glyoxylate and dicarboxylate metabolism

1. G glutamyltransferase, EC 2.3.2.2
   L-Alanine + Reduced glutathione → Cys-Gly + 5 L Glutamyl L alanine  (cytosol)
   Genes: ggt
Subsystem: Other Amino Acid Metabolism

1. HCO3 equilibration reaction, EC 4.2.1.1
   CO2 + H2O ⇌ H+ + Bicarbonate  (cytosol)
   Genes: A2J15_RS04230 (can also be spontaneous)
Subsystem: Butanoate metabolism

1. Inositol 2-dehydrogenase, EC 1.1.1.18
   Myo-Inositol + Nicotinamide adenine dinucleotide → H+ + Nicotinamide adenine dinucleotide - reduced + 2-Inosose  (cytosol)
   Genes: A2J15_RS04560
2. 3-oxoacid CoA-transferase (Succinyl-CoA: acetoacetate), EC 2.8.3.5
   Acetoacetate + Succinyl-CoA → Acetoacetyl-CoA + Succinate  (cytosol)
   Genes: A2J15_RS03540 and A2J15_RS03535
Subsystem: Central Metabolism

1. Inositol catabolic reactions  lumped
   ATP + 2-Inosose → ADP + Dihydroxyacetone phosphate + 2 H+ + Malonate semialdehyde  (cytosol)
Subsystem: Carbohydrates and related molecules

1. Methylglyoxal synthase, EC 4.2.3.3
   Dihydroxyacetone phosphate → Methylglyoxal + Phosphate  (cytosol)
   Genes: none (spontaneous)
2. L-Lactaldehyde:NADP+ 1-oxidoreductase, EC 1.2.1.49
   H+ + Methylglyoxal + Nicotinamide adenine dinucleotide phosphate - reduced → L-Lactaldehyde + Nicotinamide adenine dinucleotide phosphate  (cytosol)
Subsystem: Methylglyoxal Metabolism

1. Mannose 1 phosphate guanylyltransferase, EC 2.7.7.13
   GTP + H+ + D-Mannose 1-phosphate → GDP-D-mannose + Diphosphate  (cytosol)
   Genes: hddC
Subsystem: Fructose and mannose metabolism

1. 2C-methyl-D-erythritol 2,4 cyclodiphosphate dehydratase
   2-C-methyl-D-erythritol 2,4-cyclodiphosphate + H+ → 1-hydroxy-2-methyl-2-(E)-butenyl 4-diphosphate + H2O  (cytosol)
   Genes: ispG
Subsystem: Polyprenyl Metabolism

1. NAD:FAD oxidoreductase
   Flavin adenine dinucleotide reduced + 2 Nicotinamide adenine dinucleotide + Ferredoxin (reduced form 4:2) ⇌ Flavin adenine dinucleotide oxidized + 2 Nicotinamide adenine dinucleotide - reduced + Ferredoxin (oxidized form 4:2)  (cytosol)
Subsystem: Energy Metabolism

1. NADH dehydrogenase  Menaquinone 7  no proton
   H+ + Nicotinamide adenine dinucleotide - reduced + Menaquinone 7 → Nicotinamide adenine dinucleotide + Menaquinol 7  (cytosol)
   Genes: WP_083074267.1
2. Nitrate reductase
   2 H+ [cytosol] + Nitrate [cytosol] + Menaquinol 7 [cytosol] → H2O [cytosol] + Nitrite [cytosol] + 2 H+ [extracellular space] + Menaquinone 7 [cytosol]
Subsystem: Membrane bioenergetics

1. NAPRTase, EC 2.4.2.11
   H+ + Nicotinate + 5-Phospho-alpha-D-ribose 1-diphosphate → Nicotinate D-ribonucleotide + Diphosphate  (cytosol)
   Genes: WP_066777353.1
Subsystem: Nicotinate and nicotinamide metabolism

1. Nucleoside-triphosphatase (ATP), EC 3.6.4.9
   ATP + H2O → ADP + H+ + Phosphate  (cytosol)
   Genes: dnaK or ftsH
2. ATP maintenance requirement, EC 3.6.1.15, 3.6.1.3, 3.6.1.5
   ATP + H2O → ADP + H+ + Phosphate  (cytosol)
   Genes: none (spontaneous)
Subsystem: Biomass and maintenance functions

1. NTRARz
   Nitrate + Reduced thioredoxin → H2O + Nitrite + Oxidized thioredoxin  (cytosol)
   Genes: A2J15_RS07200
Subsystem: Nitrite metabolism

1. 5-Oxoproline amidohydrolase (ATP-hydrolysing) (ir), EC 3.5.2.9
   ATP + 2 H2O + 5-Oxoproline → ADP + L-Glutamate + H+ + Phosphate  (cytosol)
Subsystem: Glutathione metabolism

1. PAPSSH, EC 3.6.2.2
   H2O + 3'-Phosphoadenylyl sulfate → 2 H+ + Adenosine 3',5'-bisphosphate + Sulfate  (cytosol)
2. Sulfite reductase (cytochrome) periplasmic
   8 H+ + Sulfite + 6 Periplasmic cytochromes c type - reduced → 3 H2O + Hydrogen sulfide + 6 Periplasmic cytochromes c type oxidized  (periplasm)
   Genes: A2J15_RS06215
Subsystem: Sulfur metabolism

1. Polyphosphate kinase
   ATP + Diphosphate → ADP + Inorganic triphosphate  (cytosol)
   Genes: A2J15_RS06205
Subsystem: Respiration

1. Phosphoribosylformylglycinamidine synthase, EC 6.3.5.3
   ATP + N2-Formyl-N1-(5-phospho-D-ribosyl)glycinamide + L-Glutamine + H2O → ADP + 2-(Formamido)-N1-(5-phospho-D-ribosyl)acetamidine + L-Glutamate + 2 H+ + Phosphate  (cytosol)
   Genes: WP_066777139.1 and purS and purL
2. Uricase, EC 1.7.3.3
   2 H2O + O2 + Urate → Allantoin + CO2 + Hydrogen peroxide  (cytosol)
   Genes: uraH
Subsystem: Nucleotides and nucleic acids

1. Succinate:fumarate antiporter
   Succinate [cytosol] + Fumarate [extracellular space] ⇌ Fumarate [cytosol] + Succinate [extracellular space]
   Genes: A2J15_RS05645
Subsystem: FUM transport

1. L-allo-Threonine Aldolase, EC 4.1.2.5
   L-Allo-threonine → Acetaldehyde + Glycine  (cytosol)
Subsystem: Glycine, serine, alanine, and threonine metabolism

1. TMDSf, EC 2.1.1.45
   DUMP + Reduced FMN + 5,10-Methylenetetrahydrofolate → DTMP + FMN + 5,6,7,8-Tetrahydrofolate  (cytosol)
   Genes: thyX
Subsystem: Nucleotide interconversion

1. UDP-N-acetyl-D-glucosamine 2-epimerase (Hydrolysis), EC 5.1.3.7
   H2O + UDP-N-acetyl-D-glucosamine → N-Acetyl-D-mannosamine + H+ + UDP  (cytosol)
   Genes: neuC
Subsystem: Aminosugar metabolism

1. Toluene monooxygenase  pWW0, EC 1.14.13, 1.14.13.
   H+ + Nicotinamide adenine dinucleotide - reduced + O2 + Toluene → H2O + Nicotinamide adenine dinucleotide + Benzyl alcohol  (cytosol)
Subsystem: Aromatic Compounds Degradation, Toluene Pathway